A KEGG organism pathway
Organism: Castellaniella defragrans (Prokaryotes > Bacteria > Betaproteobacteria > Castellaniella)
Projected from a reference pathway through KEGG orthologs, so not all of it need apply to this organism.

Reaction sequence 1
1. Pyruvate + Thiamin diphosphate => 2-(alpha-Hydroxyethyl)thiamine diphosphate. Pyruvate + Thiamin diphosphate <=> 2-(alpha-Hydroxyethyl)thiamine diphosphate + CO2 (R00014, EC 1.2.4.1). Catalysed by pyruvate dehydrogenase E1 component: BN940_09831.
2. 2-(alpha-Hydroxyethyl)thiamine diphosphate + Enzyme N6-(lipoyl)lysine <=> [Dihydrolipoyllysine-residue acetyltransferase] S-acetyldihydrolipoyllysine + Thiamin diphosphate (R03270, EC 1.2.4.1). Catalysed by pyruvate dehydrogenase E1 component: BN940_09831.
3. [Dihydrolipoyllysine-residue acetyltransferase] S-acetyldihydrolipoyllysine => Acetyl-CoA + Enzyme N6-(dihydrolipoyl)lysine. Acetyl-CoA + Enzyme N6-(dihydrolipoyl)lysine <=> CoA + [Dihydrolipoyllysine-residue acetyltransferase] S-acetyldihydrolipoyllysine (R02569, EC 2.3.1.12). Catalysed by pyruvate dehydrogenase E2 component (dihydrolipoyllysine-residue acetyltransferase): BN940_06746, BN940_09176, BN940_09841.
  Alternative to steps 1-3: Pyruvate => Acetyl-CoA. Pyruvate + CoA + NAD+ <=> Acetyl-CoA + CO2 + NADH + H+ (R00209, EC 1.2.1.104). Catalysed by pyruvate dehydrogenase E1 component: BN940_09831; dihydrolipoyl dehydrogenase: BN940_06751, BN940_09801, BN940_09846, BN940_11031, BN940_13091; pyruvate dehydrogenase E2 component (dihydrolipoyllysine-residue acetyltransferase): BN940_06746, BN940_09176, BN940_09841.
4. Enzyme N6-(dihydrolipoyl)lysine <=> Enzyme N6-(lipoyl)lysine. Enzyme N6-(dihydrolipoyl)lysine + NAD+ <=> Enzyme N6-(lipoyl)lysine + NADH + H+ (R07618, EC 1.8.1.4). Catalysed by dihydrolipoyl dehydrogenase: BN940_06751, BN940_09801, BN940_09846, BN940_11031, BN940_13091.

Reaction sequence 2
1. Octanoyl-[acp] => [Lipoyl-carrier protein E2]-N6-octanoyl-L-lysine. Octanoyl-[acp] + Lipoyl-carrier protein E2 <=> [Lipoyl-carrier protein E2]-N6-octanoyl-L-lysine + Acyl-carrier protein (R12427, EC 2.3.1.181). Catalysed by lipoyl(octanoyl) transferase: BN940_02141.
2. [Lipoyl-carrier protein E2]-N6-octanoyl-L-lysine => Enzyme N6-(dihydrolipoyl)lysine. [Lipoyl-carrier protein E2]-N6-octanoyl-L-lysine + [Fe-S] cluster scaffold protein carrying a [4Fe-4S]2+ cluster + 2 S-Adenosyl-L-methionine + 2 Reduced [2Fe-2S] ferredoxin + 8 H+ <=> Enzyme N6-(dihydrolipoyl)lysine + [Fe-S] cluster scaffold protein + 2 Hydrogen sulfide + 4 Fe2+ + 2 L-Methionine + 2 5'-Deoxyadenosine + 2 Oxidized [2Fe-2S] ferredoxin (R12423, EC 2.8.1.8). Catalysed by lipoyl synthase: BN940_05936.
3. From the substrate of step 1: Octanoyl-[acp] => [Glycine cleavage system H]-N6-octanoyl-L-lysine. Octanoyl-[acp] + Glycine cleavage system H <=> [Glycine cleavage system H]-N6-octanoyl-L-lysine + Acyl-carrier protein (R12428, EC 2.3.1.181). Catalysed by lipoyl(octanoyl) transferase: BN940_02141.
4. [Glycine cleavage system H]-N6-octanoyl-L-lysine => Dihydrolipoylprotein. [Glycine cleavage system H]-N6-octanoyl-L-lysine + [Fe-S] cluster scaffold protein carrying a [4Fe-4S]2+ cluster + 2 S-Adenosyl-L-methionine + 2 Reduced [2Fe-2S] ferredoxin + 8 H+ <=> Dihydrolipoylprotein + [Fe-S] cluster scaffold protein + 2 Hydrogen sulfide + 4 Fe2+ + 2 L-Methionine + 2 5'-Deoxyadenosine + 2 Oxidized [2Fe-2S] ferredoxin (R12424, EC 2.8.1.8). Catalysed by lipoyl synthase: BN940_05936.

Reaction sequence 3
1. Glycine + Lipoylprotein <=> [Protein]-S8-aminomethyldihydrolipoyllysine + CO2 (R03425, EC 1.4.4.2). Catalysed by glycine cleavage system P protein (glycine dehydrogenase): BN940_15196.
2. [Protein]-S8-aminomethyldihydrolipoyllysine + Tetrahydrofolate <=> Dihydrolipoylprotein + 5,10-Methylenetetrahydrofolate + Ammonia (R04125, EC 2.1.2.10). Catalysed by glycine cleavage system T protein (aminomethyltransferase): BN940_15206.
3. Dihydrolipoylprotein <=> Lipoylprotein. Dihydrolipoylprotein + NAD+ <=> Lipoylprotein + NADH + H+ (R03815, EC 1.8.1.4). Catalysed by dihydrolipoyl dehydrogenase: BN940_06751, BN940_09801, BN940_09846, BN940_11031, BN940_13091.
4. From the substrate of step 2: Glycine + Tetrahydrofolate => Ammonia + 5,10-Methylenetetrahydrofolate. Glycine + Tetrahydrofolate + NAD+ <=> 5,10-Methylenetetrahydrofolate + Ammonia + CO2 + NADH + H+ (R01221, EC 1.4.1.27). Catalysed by glycine cleavage system P protein (glycine dehydrogenase): BN940_15196; dihydrolipoyl dehydrogenase: BN940_06751, BN940_09801, BN940_09846, BN940_11031, BN940_13091; glycine cleavage system T protein (aminomethyltransferase): BN940_15206; glycine cleavage system H protein: BN940_15201.

Further reactions
  Links Enzyme N6-(dihydrolipoyl)lysine + 2-Methylpropanoyl-CoA and [Dihydrolipoyllysine-residue (2-methylpropanoyl)transferase] S-(2-methylpropanoyl)dihydrolipoyllysine. 2-Methylpropanoyl-CoA + Enzyme N6-(dihydrolipoyl)lysine <=> CoA + [Dihydrolipoyllysine-residue (2-methylpropanoyl)transferase] S-(2-methylpropanoyl)dihydrolipoyllysine (R02662, EC 2.3.1.168). Catalysed by 2-oxoisovalerate dehydrogenase E2 component (dihydrolipoyl transacylase): BN940_11036.
  Links Enzyme N6-(dihydrolipoyl)lysine + (S)-2-Methylbutanoyl-CoA and [Dihydrolipoyllysine-residue (2-methylpropanoyl)transferase] S-(2-methylbutanoyl)dihydrolipoyllysine. (S)-2-Methylbutanoyl-CoA + Enzyme N6-(dihydrolipoyl)lysine <=> CoA + [Dihydrolipoyllysine-residue (2-methylpropanoyl)transferase] S-(2-methylbutanoyl)dihydrolipoyllysine (R03174, EC 2.3.1.168). Catalysed by 2-oxoisovalerate dehydrogenase E2 component (dihydrolipoyl transacylase): BN940_11036.
  Links Enzyme N6-(dihydrolipoyl)lysine + 3-Methylbutanoyl-CoA and [Dihydrolipoyllysine-residue (2-methylpropanoyl)transferase] S-(3-methylbutanoyl)dihydrolipoyllysine. 3-Methylbutanoyl-CoA + Enzyme N6-(dihydrolipoyl)lysine <=> CoA + [Dihydrolipoyllysine-residue (2-methylpropanoyl)transferase] S-(3-methylbutanoyl)dihydrolipoyllysine (R04097, EC 2.3.1.168). Catalysed by 2-oxoisovalerate dehydrogenase E2 component (dihydrolipoyl transacylase): BN940_11036.
  2-Oxoglutarate + Thiamin diphosphate => 3-Carboxy-1-hydroxypropyl-ThPP. 2-Oxoglutarate + Thiamin diphosphate <=> 3-Carboxy-1-hydroxypropyl-ThPP + CO2 (R00621, EC 1.2.4.2). Catalysed by 2-oxoglutarate dehydrogenase E1 component: BN940_13101.
  3-Carboxy-1-hydroxypropyl-ThPP + Enzyme N6-(lipoyl)lysine <=> [Dihydrolipoyllysine-residue succinyltransferase] S-succinyldihydrolipoyllysine + Thiamin diphosphate (R03316, EC 1.2.4.2). Catalysed by 2-oxoglutarate dehydrogenase E1 component: BN940_13101.
  Links Thiamin diphosphate + 3-Methyl-2-oxobutanoic acid and 2-Methyl-1-hydroxypropyl-ThPP. 3-Methyl-2-oxobutanoic acid + Thiamin diphosphate <=> 2-Methyl-1-hydroxypropyl-ThPP + CO2 (R07599, EC 1.2.4.4). Catalysed by 2-oxoisovalerate dehydrogenase E1 component subunit alpha: BN940_11046; 2-oxoisovalerate dehydrogenase E1 component subunit beta: BN940_11041; 2-oxoisovalerate dehydrogenase E1 component: BN940_06741.
  Links 2-Methyl-1-hydroxypropyl-ThPP + Enzyme N6-(lipoyl)lysine and Thiamin diphosphate + [Dihydrolipoyllysine-residue (2-methylpropanoyl)transferase] S-(2-methylpropanoyl)dihydrolipoyllysine. 2-Methyl-1-hydroxypropyl-ThPP + Enzyme N6-(lipoyl)lysine <=> [Dihydrolipoyllysine-residue (2-methylpropanoyl)transferase] S-(2-methylpropanoyl)dihydrolipoyllysine + Thiamin diphosphate (R07600, EC 1.2.4.4). Catalysed by 2-oxoisovalerate dehydrogenase E1 component subunit alpha: BN940_11046; 2-oxoisovalerate dehydrogenase E1 component subunit beta: BN940_11041; 2-oxoisovalerate dehydrogenase E1 component: BN940_06741.
  Links Thiamin diphosphate + 4-Methyl-2-oxopentanoate and 3-Methyl-1-hydroxybutyl-ThPP. 4-Methyl-2-oxopentanoate + Thiamin diphosphate <=> 3-Methyl-1-hydroxybutyl-ThPP + CO2 (R07601, EC 1.2.4.4). Catalysed by 2-oxoisovalerate dehydrogenase E1 component subunit alpha: BN940_11046; 2-oxoisovalerate dehydrogenase E1 component subunit beta: BN940_11041; 2-oxoisovalerate dehydrogenase E1 component: BN940_06741.
  Links 3-Methyl-1-hydroxybutyl-ThPP + Enzyme N6-(lipoyl)lysine and Thiamin diphosphate + [Dihydrolipoyllysine-residue (2-methylpropanoyl)transferase] S-(3-methylbutanoyl)dihydrolipoyllysine. 3-Methyl-1-hydroxybutyl-ThPP + Enzyme N6-(lipoyl)lysine <=> [Dihydrolipoyllysine-residue (2-methylpropanoyl)transferase] S-(3-methylbutanoyl)dihydrolipoyllysine + Thiamin diphosphate (R07602, EC 1.2.4.4). Catalysed by 2-oxoisovalerate dehydrogenase E1 component subunit alpha: BN940_11046; 2-oxoisovalerate dehydrogenase E1 component subunit beta: BN940_11041; 2-oxoisovalerate dehydrogenase E1 component: BN940_06741.
  Links Thiamin diphosphate + (S)-3-Methyl-2-oxopentanoic acid and 2-Methyl-1-hydroxybutyl-ThPP. (S)-3-Methyl-2-oxopentanoic acid + Thiamin diphosphate <=> 2-Methyl-1-hydroxybutyl-ThPP + CO2 (R07603, EC 1.2.4.4). Catalysed by 2-oxoisovalerate dehydrogenase E1 component subunit alpha: BN940_11046; 2-oxoisovalerate dehydrogenase E1 component subunit beta: BN940_11041; 2-oxoisovalerate dehydrogenase E1 component: BN940_06741.
  Links 2-Methyl-1-hydroxybutyl-ThPP + Enzyme N6-(lipoyl)lysine and Thiamin diphosphate + [Dihydrolipoyllysine-residue (2-methylpropanoyl)transferase] S-(2-methylbutanoyl)dihydrolipoyllysine. 2-Methyl-1-hydroxybutyl-ThPP + Enzyme N6-(lipoyl)lysine <=> [Dihydrolipoyllysine-residue (2-methylpropanoyl)transferase] S-(2-methylbutanoyl)dihydrolipoyllysine + Thiamin diphosphate (R07604, EC 1.2.4.4). Catalysed by 2-oxoisovalerate dehydrogenase E1 component subunit alpha: BN940_11046; 2-oxoisovalerate dehydrogenase E1 component subunit beta: BN940_11041; 2-oxoisovalerate dehydrogenase E1 component: BN940_06741.
  [Dihydrolipoyllysine-residue succinyltransferase] S-glutaryldihydrolipoyllysine => Enzyme N6-(dihydrolipoyl)lysine + Glutaryl-CoA. Glutaryl-CoA + Enzyme N6-(dihydrolipoyl)lysine <=> CoA + [Dihydrolipoyllysine-residue succinyltransferase] S-glutaryldihydrolipoyllysine (R02571, EC 2.3.1.61). Catalysed by 2-oxoglutarate dehydrogenase E2 component (dihydrolipoamide succinyltransferase): BN940_13096.
  [Dihydrolipoyllysine-residue succinyltransferase] S-succinyldihydrolipoyllysine => Succinyl-CoA + Enzyme N6-(dihydrolipoyl)lysine. Succinyl-CoA + Enzyme N6-(dihydrolipoyl)lysine <=> CoA + [Dihydrolipoyllysine-residue succinyltransferase] S-succinyldihydrolipoyllysine (R02570, EC 2.3.1.61). Catalysed by 2-oxoglutarate dehydrogenase E2 component (dihydrolipoamide succinyltransferase): BN940_13096.

Name of this pathway: Lipoic acid metabolism - Castellaniella defragrans
KEGG pathway cdn00785
Class: Metabolism > Metabolism of cofactors and vitamins

Modules complete in this genome
  Glycine cleavage system (M00621)
  Pyruvate oxidation, pyruvate => acetyl-CoA (M00307)
  Lipoic acid biosynthesis, plants and bacteria, octanoyl-ACP => dihydrolipoyl-E2/H (M00881)
